RNA processing > pre-mRNA splicing > spliceosome-associated non-snRNP MOS4-associated complex (MAC) > associated components > component Prp17
Panicum hallii, MapMan bin assignment (PLAZA 5.0)

Identifier: 16.2.5.2.11
Parent bin: RNA processing > pre-mRNA splicing > spliceosome-associated non-snRNP MOS4-associated complex (MAC) > associated components

Genes assigned to this bin (1):
- Pahal.9G438500
